# RTN3
Organism: Ovis aries

Receptors in cell-cell communication lists:
- RTN4R: listed by ConnectomeDB2025; inferred from the human pair; PMID 17189258